Organism: Thermococcus eurythermalis. Proteins placed by automatic annotation (unreviewed entries).

Sub-pathway: L-threonine from L-aspartate
Step 4 of 5: homoserine kinase (EC 2.7.1.39). Genes: thrB (TEU_05585, A0A097QTQ0)
  L-homoserine + ATP = O-phospho-L-homoserine + ADP + H(+) [RHEA:13985]

Not placed at a step:
Other members. Genes: TEU_04780 (A0A097QTA3)

Pathway: L-threonine biosynthesis (amino-acid biosynthesis) in Thermococcus eurythermalis.
